Pathway: Folate biosynthesis - Homarus americanus (American lobster)
KEGG pathway hame00790
Organism: Homarus americanus (American lobster) (Eukaryotes > Animals > other Arthropods > Crustaceans)
The steps and any description are KEGG's general ones. This genome's genes are matched to them by orthology.
Class: Metabolism > Metabolism of cofactors and vitamins

Tetrahydrobiopterin biosynthesis, GTP => BH4 (module M00842, complete in this genome)
1) GTP => Formamidopyrimidine nucleoside triphosphate. GTP + H2O <=> Formamidopyrimidine nucleoside triphosphate (R00428, EC 3.5.4.16). Catalysed by GTP cyclohydrolase IA: 121863431, Pu (121869633).
2) Formamidopyrimidine nucleoside triphosphate => 2,5-Diaminopyrimidine nucleoside triphosphate. Formamidopyrimidine nucleoside triphosphate + H2O <=> 2,5-Diaminopyrimidine nucleoside triphosphate + Formate (R05046, EC 3.5.4.16). Catalysed by GTP cyclohydrolase IA: 121863431, Pu.
3) 2,5-Diaminopyrimidine nucleoside triphosphate <=> 2,5-Diamino-6-(5'-triphosphoryl-3',4'-trihydroxy-2'-oxopentyl)-amino-4-oxopyrimidine (R05048, EC 3.5.4.16). Catalysed by GTP cyclohydrolase IA: 121863431, Pu.
4) 2,5-Diamino-6-(5'-triphosphoryl-3',4'-trihydroxy-2'-oxopentyl)-amino-4-oxopyrimidine => 7,8-Dihydroneopterin 3'-triphosphate. 7,8-Dihydroneopterin 3'-triphosphate + H2O <=> 2,5-Diamino-6-(5'-triphosphoryl-3',4'-trihydroxy-2'-oxopentyl)-amino-4-oxopyrimidine (R04639, EC 3.5.4.16). Catalysed by GTP cyclohydrolase IA: 121863431, Pu.
5) 7,8-Dihydroneopterin 3'-triphosphate => 6-Pyruvoyltetrahydropterin. 7,8-Dihydroneopterin 3'-triphosphate <=> 6-Pyruvoyltetrahydropterin + Triphosphate (R04286, EC 4.2.3.12). Catalysed by 6-pyruvoyltetrahydropterin/6-carboxytetrahydropterin synthase: purple (121879743).
6) 6-Pyruvoyltetrahydropterin => Tetrahydrobiopterin. Tetrahydrobiopterin + 2 NADP+ <=> 6-Pyruvoyltetrahydropterin + 2 NADPH + 2 H+ (R08208, EC 1.1.1.153). Catalysed by sepiapterin reductase: 121879652.

Tetrahydrofolate biosynthesis, GTP => THF (module M00126, partly present)
1) GTP => Formamidopyrimidine nucleoside triphosphate. Reaction R00428 (121863431, Pu), as in step 1 of module M00842.
2) Formamidopyrimidine nucleoside triphosphate => 2,5-Diaminopyrimidine nucleoside triphosphate. Reaction R05046 (121863431, Pu), as in step 2 of module M00842.
3) 2,5-Diaminopyrimidine nucleoside triphosphate => 2,5-Diamino-6-(5'-triphosphoryl-3',4'-trihydroxy-2'-oxopentyl)-amino-4-oxopyrimidine. Reaction R05048 (121863431, Pu), as in step 3 of module M00842.
4) 2,5-Diamino-6-(5'-triphosphoryl-3',4'-trihydroxy-2'-oxopentyl)-amino-4-oxopyrimidine => 7,8-Dihydroneopterin 3'-triphosphate. Reaction R04639 (121863431, Pu), as in step 4 of module M00842.
5) 7,8-Dihydroneopterin 3'-triphosphate => Dihydroneopterin phosphate. Reaction R04638. No gene is listed for this step.
6) Dihydroneopterin phosphate => 7,8-Dihydroneopterin. Reaction R04621. No gene is listed for this step.
- Alternative to steps 5-6: 7,8-Dihydroneopterin 3'-triphosphate => 7,8-Dihydroneopterin. 7,8-Dihydroneopterin 3'-triphosphate + 3 H2O <=> 7,8-Dihydroneopterin + 3 Orthophosphate (R04620, EC 3.1.3.1). Catalysed by alkaline phosphatase: 121855856, 121861563, 121866455, 121866574, 121867978, 121867979, 121870758, 121874219, 121876620.
7) 7,8-Dihydroneopterin => 6-(Hydroxymethyl)-7,8-dihydropterin. Reaction R03504. No gene is listed for this step.
8) 6-(Hydroxymethyl)-7,8-dihydropterin => 6-Hydroxymethyl-7,8-dihydropterin diphosphate. Reaction R03503. No gene is listed for this step.
9) From the product of step 7: 6-(Hydroxymethyl)-7,8-dihydropterin => Dihydropteroate. Reaction R03066. No gene is listed for this step.
10) From the product of step 8: 6-Hydroxymethyl-7,8-dihydropterin diphosphate => Dihydropteroate. Reaction R03067. No gene is listed for this step.
11) Dihydropteroate => Dihydrofolate. ATP + Dihydropteroate + L-Glutamate <=> ADP + Orthophosphate + Dihydrofolate (R02237, EC 6.3.2.17). Catalysed by folylpolyglutamate synthase: 121867648.
12) Dihydrofolate <=> Tetrahydrofolate. Tetrahydrofolate + NAD+ <=> Dihydrofolate + NADH + H+ (R00936, EC 1.5.1.3). Catalysed by dihydrofolate reductase: Dhfr (121853453). Alternatively: Tetrahydrofolate + NADP+ <=> Dihydrofolate + NADPH + H+ (R00939, EC 1.5.1.3). Catalysed by dihydrofolate reductase: Dhfr.

Molybdenum cofactor biosynthesis, GTP => molybdenum cofactor (module M00880, partly present)
1) GTP => (8S)-3',8-Cyclo-7,8-dihydroguanosine 5'-triphosphate. GTP + S-Adenosyl-L-methionine + Reduced acceptor <=> (8S)-3',8-Cyclo-7,8-dihydroguanosine 5'-triphosphate + 5'-Deoxyadenosine + L-Methionine + Acceptor (R09394, EC 4.1.99.22). Catalysed by GTP 3',8-cyclase / cyclic pyranopterin monophosphate synthase: Mocs1 (121877315).
2) (8S)-3',8-Cyclo-7,8-dihydroguanosine 5'-triphosphate => Precursor Z. (8S)-3',8-Cyclo-7,8-dihydroguanosine 5'-triphosphate + H2O <=> Precursor Z + Diphosphate (R11372, EC 4.6.1.17). Catalysed by GTP 3',8-cyclase / cyclic pyranopterin monophosphate synthase: Mocs1.
3) Precursor Z => Molybdopterin. Reaction R09395. No gene is listed for this step.
4) Molybdopterin => Adenylated molybdopterin. ATP + Molybdopterin <=> Diphosphate + Adenylated molybdopterin (R09726, EC 2.7.7.75). Catalysed by gephyrin: cin (121870113).
5) Adenylated molybdopterin => Molybdoenzyme molybdenum cofactor. Adenylated molybdopterin + Molybdate <=> Molybdoenzyme molybdenum cofactor + AMP + H2O (R09735, EC 2.10.1.1). Catalysed by gephyrin: cin.

Further reactions
- 7,8-Dihydroneopterin 3'-triphosphate => 6-Carboxy-5,6,7,8-tetrahydropterin. 7,8-Dihydroneopterin 3'-triphosphate + H2O <=> 6-Carboxy-5,6,7,8-tetrahydropterin + Acetaldehyde + Triphosphate (R09959, EC 4.1.2.50). Catalysed by 6-pyruvoyltetrahydropterin/6-carboxytetrahydropterin synthase: purple.
- Dihydrofolate <=> Folate. Dihydrofolate + NAD+ <=> Folate + NADH + H+ (R02235, EC 1.5.1.3). Catalysed by dihydrofolate reductase: Dhfr.
- Folate => Tetrahydrofolate. Tetrahydrofolate + 2 NAD+ <=> Folate + 2 NADH + 2 H+ (R00937, EC 1.5.1.3). Catalysed by dihydrofolate reductase: Dhfr.
- Tetrahydrofolate <=> THF-L-glutamate. ATP + Tetrahydrofolate + L-Glutamate <=> ADP + Orthophosphate + THF-L-glutamate (R00942, EC 6.3.2.17). Catalysed by folylpolyglutamate synthase: 121867648.
- Folate => Tetrahydrofolate. Tetrahydrofolate + 2 NADP+ <=> Folate + 2 NADPH + 2 H+ (R00940, EC 1.5.1.3). Catalysed by dihydrofolate reductase: Dhfr.
- Dihydrofolate <=> Folate. Dihydrofolate + NADP+ <=> Folate + NADPH + H+ (R02236, EC 1.5.1.3). Catalysed by dihydrofolate reductase: Dhfr.
- 6-Pyruvoyltetrahydropterin => 6-Lactoyl-5,6,7,8-tetrahydropterin. 6-Lactoyl-5,6,7,8-tetrahydropterin + NADP+ <=> 6-Pyruvoyltetrahydropterin + NADPH + H+ (R04285, EC 1.1.1.184). Catalysed by carbonyl reductase 1: 121858864.
- 6-Lactoyl-5,6,7,8-tetrahydropterin => Tetrahydrobiopterin. Tetrahydrobiopterin + NADP+ <=> 6-Lactoyl-5,6,7,8-tetrahydropterin + NADPH + H+ (R01813, EC 1.1.1.153). Catalysed by sepiapterin reductase: 121879652.
- Tetrahydrobiopterin => 4a-Hydroxytetrahydrobiopterin. L-Phenylalanine + Tetrahydrobiopterin + Oxygen <=> L-Tyrosine + 4a-Hydroxytetrahydrobiopterin (R07211, EC 1.14.16.1). Catalysed by phenylalanine-4-hydroxylase: 121868518.
- 4a-Hydroxytetrahydrobiopterin => Dihydrobiopterin. 4a-Hydroxytetrahydrobiopterin <=> Dihydrobiopterin + H2O (R04734, EC 4.2.1.96). Catalysed by 4a-hydroxytetrahydrobiopterin dehydratase: Pcd (121873943).
- Dihydrobiopterin <=> Tetrahydrobiopterin. Dihydrobiopterin + NADH + H+ <=> Tetrahydrobiopterin + NAD+ (R01793, EC 1.5.1.34). Catalysed by dihydropteridine reductase: Dhpr (121874082).
- Tetrahydrobiopterin => 4a-Hydroxytetrahydrobiopterin. L-Tyrosine + Tetrahydrobiopterin + Oxygen <=> 3,4-Dihydroxy-L-phenylalanine + 4a-Hydroxytetrahydrobiopterin (R07212, EC 1.14.16.2). Catalysed by tyrosine 3-monooxygenase: ple (121861638).
- Tetrahydrobiopterin => 4a-Hydroxytetrahydrobiopterin. L-Tryptophan + Tetrahydrobiopterin + Oxygen <=> 5-Hydroxy-L-tryptophan + 4a-Hydroxytetrahydrobiopterin (R07213, EC 1.14.16.4). Catalysed by tryptophan 5-monooxygenase: Trhn (121870165).
- Dihydrobiopterin <=> Tetrahydrobiopterin. Dihydrobiopterin + NADPH + H+ <=> Tetrahydrobiopterin + NADP+ (R01794, EC 1.5.1.34). Catalysed by dihydropteridine reductase: Dhpr.
- 7,8-Dihydrobiopterin => Tetrahydrobiopterin. Tetrahydrobiopterin + NADP+ <=> 7,8-Dihydrobiopterin + NADPH + H+ (R11765, EC 1.5.1.3, 1.5.1.33). Catalysed by dihydrofolate reductase: Dhfr; pteridine reductase: 121868146.
- Sepiapterin => 7,8-Dihydrobiopterin. 7,8-Dihydrobiopterin + NADP+ <=> Sepiapterin + NADPH + H+ (R02975, EC 1.1.1.153, 1.1.1.184). Catalysed by sepiapterin reductase: 121879652; carbonyl reductase 1: 121858864.
- 6-Pyruvoyltetrahydropterin => 6-(1'-Hydroxy-2'-oxopropyl)-tetrahydropterin. 6-(1'-Hydroxy-2'-oxopropyl)-tetrahydropterin + NADP+ <=> 6-Pyruvoyltetrahydropterin + NADPH + H+ (R11763, EC 1.1.1.153). Catalysed by sepiapterin reductase: 121879652.
- Molybdoenzyme molybdenum cofactor => Thio-molybdenum cofactor. Molybdoenzyme molybdenum cofactor + L-Cysteine + Reduced acceptor + H+ <=> Thio-molybdenum cofactor + L-Alanine + H2O + Acceptor (R11583, EC 2.8.1.9). Catalysed by molybdenum cofactor sulfurtransferase: mal (121861190).
- Biopterin => Tetrahydrobiopterin. Tetrahydrobiopterin + 2 NADP+ <=> Biopterin + 2 NADPH + 2 H+ (R01812, EC 1.5.1.33). Catalysed by pteridine reductase: 121868146.
- Biopterin => 7,8-Dihydrobiopterin. 7,8-Dihydrobiopterin + NADP+ <=> Biopterin + NADPH + H+ (R12644, EC 1.5.1.33). Catalysed by pteridine reductase: 121868146.
- THF-polyglutamate <=> THF-polyglutamate. ATP + THF-polyglutamate(n) + L-Glutamate <=> ADP + Orthophosphate + THF-polyglutamate(n+1) (R04241, EC 6.3.2.17). Catalysed by folylpolyglutamate synthase: 121867648.
- THF-polyglutamate => Tetrahydrofolate. THF-polyglutamate + (n-1) H2O <=> Tetrahydrofolate + (n-1) L-Glutamate (R04242, EC 3.4.19.9). Catalysed by gamma-glutamyl hydrolase: 121855122, 121861553.

Modules complete in this genome
- Tetrahydrobiopterin biosynthesis, GTP => BH4 (M00842)
